DNA replication in Shimwellia blattae DSM 4481 = NBRC 105725

Class: Genetic information processing. Proteins placed by automatic annotation (unreviewed entries).

Member: ribonucleoside-diphosphate reductase (EC 1.17.4.1). Genes: nrdF (EBL_c09130, I2B674), nrdE (EBL_c09140, I2B675), nrdA (EBL_c13040, I2B7A3)
  a 2'-deoxyribonucleoside 5'-diphosphate + [thioredoxin]-disulfide + H2O = a ribonucleoside 5'-diphosphate + [thioredoxin]-dithiol [RHEA:23252]
Other members. Genes: nrdB (EBL_c13030, I2B7A2)
